A KEGG organism pathway
Organism: Streptomyces ferrugineus (Prokaryotes > Bacteria > Actinomycetota > Streptomyces)
Projected from a reference pathway through KEGG orthologs, so not all of it need apply to this organism.
Only part of this genome's gene assignments is listed here.

Reactions:
* Isopenicillin N <=> Penicillin N (R04147, EC 5.1.1.17). Catalysed by isopenicillin-N epimerase: IM697_21765.
* Cephalosporin C => Deacetylcephalosporin C. Cephalosporin C + H2O <=> Deacetylcephalosporin C + Acetate (R03062, EC 3.1.1.41). Catalysed by cephalosporin-C deacetylase: IM697_26655, IM697_33235.
* Penicillin => 6-Aminopenicillanate. Penicillin + H2O <=> Carboxylate + 6-Aminopenicillanate (R02170, EC 3.5.1.11). Catalysed by penicillin G amidase: IM697_01950, IM697_04980.
* Penicillin => Penicilloic acid. Penicillin + H2O <=> Penicilloic acid (R06363, EC 3.5.2.6). Catalysed by beta-lactamase class A: bla (IM697_08725).

Name of this pathway: Penicillin and cephalosporin biosynthesis - Streptomyces ferrugineus
KEGG pathway sfeu00311
Class: Metabolism > Biosynthesis of other secondary metabolites

Penicillins (Penams) and cephalosporins (cephems) are beta-lactam antibiotics containing 6-aminopenicillanate (6-APA) and 7-aminocephalosporanate (7-ACA) nuclei, respectively. 6-APA and 7-ACA are key intermediates for a variety of semisynthetic penicillin and cephalosporin derivatives. Penicillins are produced only by fungi, while cephalosporins (including cephamycins) are produced by fungi and bacteria. Both antibiotics are synthesized from L-2-aminoadipate, L-cysteine and L-valine through a common pathway. It starts with the condensation of these three amino acids by the non-ribosomal peptide synthetase to form the tripeptide delta-(L-2-aminoadipyl)-L-cysteinyl-D-valine (ACV). The linear ACV tripeptide is then converted to bicyclic isopenicillin N by isopenicillin N synthase, in which the beta-lactam ring is formed. Isopenicillin N is the branch point of penicillin and cephalosporin pathways.
